Organism: Rattus norvegicus (translated from human by orthology)
Evidence: text mining, prediction, high-throughput screens or automatic expansion of pathway diagrams; not curated as such by hand

Text-mined or predicted regulation:
- Transcription factors without a cited paper, each regulates transcription of [this gene product]: A0A8I5ZMQ8, A6IHU9, Egr1, Esr1, Fos, Gata2 [PAZAR, DoRothEA confidence D]; A6HTZ6, Myc [ENCODE-proximal]; A6JMJ5, A6KIC0, Mynn, Smad5, Tfdp1, Tgif2 [ReMap, DoRothEA confidence D]

Target: Myo19
Identifier: D3Z8I9